A KEGG organism pathway
Organism: Olleya aquimaris (Prokaryotes > Bacteria > Bacteroidota > Olleya)
Genes are placed on KEGG's reference pathway by orthology. The organism may not use every step.

Reaction sequence 1:
1. D-Fructose 6-phosphate <=> D-Mannose 6-phosphate. D-Mannose 6-phosphate <=> D-Fructose 6-phosphate (R00772, EC 5.3.1.8). Catalysed by mannose-6-phosphate isomerase: DZC78_08465, DZC78_13820.
2. D-Mannose 6-phosphate <=> D-Mannose 1-phosphate (R01818, EC 5.4.2.8). Catalysed by phosphomannomutase: glmM (DZC78_04520).
3. D-Mannose 1-phosphate <=> GDP-mannose. GTP + D-Mannose 1-phosphate <=> Diphosphate + GDP-mannose (R00885, EC 2.7.7.13). Catalysed by mannose-1-phosphate guanylyltransferase: DZC78_07175.

Reaction sequence 2 (genes listed for only part of it):
1. D-Fructose 6-phosphate => D-Glucosamine 6-phosphate. L-Glutamine + D-Fructose 6-phosphate <=> L-Glutamate + D-Glucosamine 6-phosphate (R00768, EC 2.6.1.16). Catalysed by glutamine---fructose-6-phosphate transaminase (isomerizing): glmS (DZC78_09090).
2. D-Glucosamine 6-phosphate <=> alpha-D-Glucosamine 1-phosphate. Reaction R02060. No gene is listed for this step.
3. alpha-D-Glucosamine 1-phosphate => N-Acetyl-alpha-D-glucosamine 1-phosphate. Reaction R05332. No gene is listed for this step.
4. N-Acetyl-alpha-D-glucosamine 1-phosphate => UDP-N-acetyl-alpha-D-glucosamine. Reaction R00416. No gene is listed for this step.
5. UDP-N-acetyl-alpha-D-glucosamine => UDP-N-acetyl-3-(1-carboxyvinyl)-D-glucosamine. Phosphoenolpyruvate + UDP-N-acetyl-alpha-D-glucosamine <=> UDP-N-acetyl-3-(1-carboxyvinyl)-D-glucosamine + Orthophosphate (R00660, EC 2.5.1.7). Catalysed by UDP-N-acetylglucosamine 1-carboxyvinyltransferase: murA (DZC78_15605).
6. UDP-N-acetyl-3-(1-carboxyvinyl)-D-glucosamine => UDP-N-acetylmuramate. UDP-N-acetylmuramate + NAD+ <=> UDP-N-acetyl-3-(1-carboxyvinyl)-D-glucosamine + NADH + H+ (R03191, EC 1.3.1.98). Catalysed by UDP-N-acetylmuramate dehydrogenase: DZC78_13510. Alternatively: UDP-N-acetylmuramate + NADP+ <=> UDP-N-acetyl-3-(1-carboxyvinyl)-D-glucosamine + NADPH + H+ (R03192, EC 1.3.1.98). Catalysed by UDP-N-acetylmuramate dehydrogenase: DZC78_13510.

Further reactions:
- 1,6-Anhydro-N-acetyl-beta-muramate => N-Acetylmuramic acid 6-phosphate. ATP + 1,6-Anhydro-N-acetyl-beta-muramate + H2O <=> ADP + N-Acetylmuramic acid 6-phosphate (R12755, EC 2.7.1.170). Catalysed by anhydro-N-acetylmuramic acid kinase: DZC78_07350.
- alpha-D-Glucose 6-phosphate <=> D-Glucose 1-phosphate. D-Glucose 1-phosphate <=> alpha-D-Glucose 6-phosphate (R00959, EC 5.4.2.2). Catalysed by phosphoglucomutase: DZC78_05170.
- UDP-glucose => UDP-glucuronate. UDP-glucose + H2O + 2 NAD+ <=> UDP-glucuronate + 2 NADH + 2 H+ (R00286, EC 1.1.1.22). Catalysed by UDPglucose 6-dehydrogenase: DZC78_08710, DZC78_10500.
- UDP-glucose <=> UDP-alpha-D-galactose (R00291, EC 5.1.3.2). Catalysed by UDP-glucose 4-epimerase: galE (DZC78_07770).
- UDP-N-acetyl-alpha-D-glucosamine <=> UDP-N-acetyl-D-galactosamine (R00418, EC 5.1.3.7). Catalysed by UDP-N-acetylglucosamine/UDP-N-acetyl-alpha-D-glucosaminouronate 4-epimerase: DZC78_08700.
- Chitobiose => N-Acetyl-D-glucosamine. Chitobiose + H2O <=> 2 N-Acetyl-D-glucosamine (R00022, EC 3.2.1.52). Catalysed by beta-N-acetylhexosaminidase: DZC78_01020.
- N-Acetylmuramic acid 6-phosphate <=> N-Acetyl-D-glucosamine 6-phosphate. (R)-Lactate + N-Acetyl-D-glucosamine 6-phosphate <=> N-Acetylmuramic acid 6-phosphate + H2O (R08555, EC 4.2.1.126). Catalysed by N-acetylmuramic acid 6-phosphate etherase: murQ (DZC78_15365).
- alpha-D-Glucose 6-phosphate <=> beta-D-Fructose 6-phosphate (R02740, EC 5.3.1.9). Catalysed by glucose-6-phosphate isomerase: DZC78_08970.
- alpha-D-Glucose 6-phosphate <=> D-Fructose 6-phosphate (R13199, EC 5.3.1.9). Catalysed by glucose-6-phosphate isomerase: DZC78_08970.
- D-Glucose 1-phosphate <=> ADP-glucose. ATP + D-Glucose 1-phosphate <=> Diphosphate + ADP-glucose (R00948, EC 2.7.7.27). Catalysed by glucose-1-phosphate adenylyltransferase: DZC78_03305.
- D-Glucose 1-phosphate => dTDP-glucose. dTTP + D-Glucose 1-phosphate <=> Diphosphate + dTDP-glucose (R02328, EC 2.7.7.24). Catalysed by glucose-1-phosphate thymidylyltransferase: rfbA (DZC78_10390), DZC78_10675.
- D-Fructose => D-Fructose 6-phosphate. ATP + D-Fructose <=> ADP + D-Fructose 6-phosphate (R00760, EC 2.7.1.4). Catalysed by fructokinase: DZC78_01945, DZC78_08165.

The pathway described above: Amino sugar and nucleotide sugar metabolism - Olleya aquimaris
KEGG pathway oaq00520
Class: Metabolism > Glycan biosynthesis and metabolism

Modules complete in this genome:
- UDP-GlcA/GalA biosynthesis, UDP-Glc => UDP-GlcA => UDP-GalA (M00999)
- GDP-Man biosynthesis, Fru-6P => GDP-Man (M01000)
